FLCN
Organism: Homo sapiens
Evidence: text mining, prediction, high-throughput screens or automatic expansion of pathway diagrams; not curated as such by hand
Identifier: Q8NFG4
Protein name: Folliculin

Text-mined or predicted regulation:
1. TFE3 (Transcription factor E3) induces transcription of FLCN [ExTRI; PMID 21209915]
2. Transcription factors without a cited paper, each regulates transcription of FLCN: CTCF, E2F1, EGR1, ESR1, ETS1, HNF4A, MITF [PAZAR, DoRothEA confidence D]; EP300 [ENCODE-proximal]; KLF1, SREBF2 [ReMap, DoRothEA confidence D]